Organism: Metabacillus indicus. Proteins placed by automatic annotation (unreviewed entries).

Sub-pathway: (S)-malate from isocitrate
Step 2 of 2: malate synthase (EC 2.3.3.9). Genes: glcB (GS18_0205930, A0A084H4D6)
  glyoxylate + acetyl-CoA + H2O = (S)-malate + CoA + H(+) [RHEA:18181]

Pathway: glyoxylate cycle (carbohydrate metabolism) in Metabacillus indicus.
